Organism: Stenotrophomonas terrae. Proteins placed by automatic annotation (unreviewed entries).

Sub-pathway: thiamine phosphate from 4-amino-2-methyl-5-diphosphomethylpyrimidine and 4-methyl-5-(2-phosphoethyl)-thiazole
Step 1 of 1: thiamine phosphate synthase (EC 2.5.1.3). Genes: thiE (ABB27_12495, A0A0R0CCQ1)
  2-(2-carboxy-4-methylthiazol-5-yl)ethyl phosphate + 4-amino-2-methyl-5-(diphosphooxymethyl)pyrimidine + 2 H(+) = thiamine phosphate + CO2 + diphosphate [RHEA:47848]
  4-methyl-5-(2-phosphooxyethyl)-thiazole + 4-amino-2-methyl-5-(diphosphooxymethyl)pyrimidine + H(+) = thiamine phosphate + diphosphate [RHEA:22328]
  2-[(2R,5Z)-2-carboxy-4-methylthiazol-5(2H)-ylidene]ethyl phosphate + 4-amino-2-methyl-5-(diphosphooxymethyl)pyrimidine + 2 H(+) = thiamine phosphate + CO2 + diphosphate [RHEA:47844]

Sub-pathway: thiamine diphosphate from thiamine phosphate
Step 1 of 1: thiamine-phosphate kinase (EC 2.7.4.16). Genes: thiL (ABB27_06270, A0A0R0CU67)
  thiamine phosphate + ATP = thiamine diphosphate + ADP [RHEA:15913]

Not placed at a step:
Member: phosphomethylpyrimidine synthase (EC 4.1.99.17). Genes: thiC (ABB27_07175, A0A0R0CRL7)
  5-amino-1-(5-phospho-beta-D-ribosyl)imidazole + S-adenosyl-L-methionine = 4-amino-2-methyl-5-(phosphooxymethyl)pyrimidine + CO + 5'-deoxyadenosine + formate + L-methionine + 3 H(+) [RHEA:24840]
Member: thiazole synthase (EC 2.8.1.10). Genes: thiG (ABB27_15810, A0A0R0C7J4)
  [ThiS sulfur-carrier protein]-C-terminal-Gly-aminoethanethioate + 2-iminoacetate + 1-deoxy-D-xylulose 5-phosphate = [ThiS sulfur-carrier protein]-C-terminal Gly-Gly + 2-[(2R,5Z)-2-carboxy-4-methylthiazol-5(2H)-ylidene]ethyl phosphate + 2 H2O + H(+) [RHEA:26297]
Other members. Genes: ABB27_08400 (A0A0R0CQB2)

Pathway: thiamine diphosphate biosynthesis (cofactor biosynthesis) in Stenotrophomonas terrae.
